Hydrogen sulfide biosynthesis in Pseudomonas kribbensis

Class: Sulfur metabolism. Proteins placed by automatic annotation (unreviewed entries).

Sub-pathway: sulfite from sulfate
Step 1 of 3: sulfate adenylyltransferase (EC 2.7.7.4). Genes: cysD (DLD99_04775, A0A345RKJ1)
  sulfate + ATP + H(+) = adenosine 5'-phosphosulfate + diphosphate [RHEA:18133]
Step 1 of 3: sulfate adenylyltransferase (EC 2.7.7.4); adenylyl-sulfate kinase (EC 2.7.1.25). Genes: cysC (DLD99_04780, A0A345RKJ2)
  sulfate + ATP + H(+) = adenosine 5'-phosphosulfate + diphosphate [RHEA:18133]
  adenosine 5'-phosphosulfate + ATP = 3'-phosphoadenylyl sulfate + ADP + H(+) [RHEA:24152]
Step 2 of 3: adenylyl-sulfate kinase (EC 2.7.1.25). Genes: cysC (DLD99_00830, A0A345RIF8), cysC (DLD99_02720, A0A345RJF7)
  adenosine 5'-phosphosulfate + ATP = 3'-phosphoadenylyl sulfate + ADP + H(+) [RHEA:24152]
